Glutathione metabolism - Nostoc sp. CENA543
KEGG pathway noe00480
Organism: Nostoc sp. CENA543 (Prokaryotes > Bacteria > Cyanobacteriota > Nostoc)
Derived from the reference map by orthology, which does not show that the pathway is active here.
Class: Metabolism > Metabolism of other amino acids

Reactions:
* gamma-L-Glutamyl-L-cysteine => Glutathione. ATP + gamma-L-Glutamyl-L-cysteine + Glycine <=> ADP + Orthophosphate + Glutathione (R00497, EC 6.3.2.3). Catalysed by glutathione synthase: gshB (CLI64_04385).
* 5-Oxoproline => L-Glutamate. ATP + 5-Oxoproline + 2 H2O <=> ADP + Orthophosphate + L-Glutamate (R00251, EC 3.5.2.9). Catalysed by 5-oxoprolinase (ATP-hydrolysing): CLI64_14760.
* NADPH + Glutathione disulfide => NADP+ + Glutathione. 2 Glutathione + NADP+ <=> Glutathione disulfide + NADPH + H+ (R00115, EC 1.8.1.7). Catalysed by glutathione reductase (NADPH): CLI64_06780.
* Glutathione => Cys-Gly + L-Glutamate. Glutathione + H2O <=> Cys-Gly + L-Glutamate (R00494, EC 3.4.19.13). Catalysed by gamma-glutamyltranspeptidase / glutathione hydrolase: ggt (CLI64_02885).
* Cys-Gly => Glycine + L-Cysteine. Cys-Gly + H2O <=> L-Cysteine + Glycine (R00899, EC 3.4.11.1, 3.4.11.2). Catalysed by leucyl aminopeptidase: CLI64_21360; aminopeptidase N: CLI64_23370.
* Glutathione + L-Amino acid => (5-L-Glutamyl)-L-amino acid + Cys-Gly. Glutathione + L-Amino acid <=> Cys-Gly + (5-L-Glutamyl)-L-amino acid (R01262, EC 2.3.2.2). Catalysed by gamma-glutamyltranspeptidase / glutathione hydrolase: ggt.
* RX + Glutathione => R-S-Glutathione. RX + Glutathione <=> Halide + R-S-Glutathione (R03522, EC 2.5.1.18). Catalysed by glutathione S-transferase: CLI64_05330, CLI64_05815, CLI64_06450, CLI64_17985, CLI64_00255, CLI64_04005, CLI64_17780, CLI64_17800, CLI64_22975, CLI64_10035.
* R-S-Glutathione => R-S-Cysteinylglycine + L-Glutamate. R-S-Glutathione + H2O <=> R-S-Cysteinylglycine + L-Glutamate (R03916, EC 2.3.2.2). Catalysed by gamma-glutamyltranspeptidase / glutathione hydrolase: ggt.
* R-S-Cysteinylglycine => S-Substituted L-cysteine + Glycine. R-S-Cysteinylglycine + H2O <=> S-Substituted L-cysteine + Glycine (R04951, EC 3.4.11.1, 3.4.11.2). Catalysed by leucyl aminopeptidase: CLI64_21360; aminopeptidase N: CLI64_23370.
* NADP+ => NADPH. Isocitrate + NADP+ <=> 2-Oxoglutarate + CO2 + NADPH + H+ (R00267, EC 1.1.1.42). Catalysed by isocitrate dehydrogenase: CLI64_24620.
* NADP+ => NADPH. 6-Phospho-D-gluconate + NADP+ <=> D-Ribulose 5-phosphate + CO2 + NADPH + H+ (R01528, EC 1.1.1.44). Catalysed by 6-phosphogluconate dehydrogenase: CLI64_19645.
* NADP+ => NADPH. beta-D-Glucose 6-phosphate + NADP+ <=> D-Glucono-1,5-lactone 6-phosphate + NADPH + H+ (R02736, EC 1.1.1.363, 1.1.1.49). Catalysed by glucose-6-phosphate 1-dehydrogenase: CLI64_18965.
